Organism: Gossypium laxum. Proteins placed by automatic annotation (unreviewed entries).

Sub-pathway: (R)-mevalonate from acetyl-CoA
Step 2 of 3: hydroxymethylglutaryl-CoA synthase (EC 2.3.3.10). Genes: Golax_020166 (A0A7J8Z9B0), Golax_024826 (A0A7J8ZDH5), Golax_006420 (A0A7J9A3L8)
  acetoacetyl-CoA + acetyl-CoA + H2O = (3S)-3-hydroxy-3-methylglutaryl-CoA + CoA + H(+) [RHEA:10188]
Step 3 of 3: hydroxymethylglutaryl-CoA reductase (NADPH) (EC 1.1.1.34). Genes: Golax_018187 (A0A7J8Z2H9), Golax_004763 (A0A7J8ZYM9), Golax_002616 (A0A7J9ARS2), Golax_000431 (A0A7J9ATK6)
  (R)-mevalonate + 2 NADP(+) + CoA = (3S)-3-hydroxy-3-methylglutaryl-CoA + 2 NADPH + 2 H(+) [RHEA:15989]

Not placed at a step:
Other members. Genes: Golax_017411 (A0A7J8Z096), Golax_017412 (A0A7J8Z1G8)

Pathway: (R)-mevalonate biosynthesis (metabolic intermediate biosynthesis) in Gossypium laxum.
